# Phytohormone action > signalling peptides > NCRP (non-cysteine-rich-peptide) category > CIF-peptide activity > CIF/TWS1-peptide receptor (GSO)

Organism: Pisum sativum
Source: MapMan bin assignment (PLAZA 5.0)

Genes assigned to this bin (3):
- Psat1g151320
- Psat4g058560
- Psat7g087280

Identifier: 11.10.1.4.3
Parent bin: Phytohormone action > signalling peptides > NCRP (non-cysteine-rich-peptide) category > CIF-peptide activity
